A KEGG organism pathway
Organism: Subtercola endophyticus (Prokaryotes > Bacteria > Actinomycetota > Subtercola)
The steps and any description are KEGG's general ones. This genome's genes are matched to them by orthology.

Reactions
3-[(3aS,4S,5R,7aS)-5-Hydroxy-7a-methyl-1-oxooctahydro-1H-inden-4-yl]-3-oxopropanoyl-CoA => Acetyl-CoA + (3aS,4S,5R,7aS)-5-Hydroxy-7a-methyl-1-oxooctahydro-1H-indene-4-carboxyl-CoA. 3-[(3aS,4S,5R,7aS)-5-Hydroxy-7a-methyl-1-oxooctahydro-1H-inden-4-yl]-3-oxopropanoyl-CoA + CoA <=> (3aS,4S,5R,7aS)-5-Hydroxy-7a-methyl-1-oxooctahydro-1H-indene-4-carboxyl-CoA + Acetyl-CoA (R13479, EC 2.3.1.16). Catalysed by acetyl-CoA acyltransferase: LQ955_05620, LQ955_14125.
9-Carboxy-6-methyl-3,7-dioxononanoyl-CoA => Acetyl-CoA + 7-Carboxy-4-methyl-5-oxoheptanoyl-CoA. 9-Carboxy-6-methyl-3,7-dioxononanoyl-CoA + CoA <=> 7-Carboxy-4-methyl-5-oxoheptanoyl-CoA + Acetyl-CoA (R13483, EC 2.3.1.16). Catalysed by acetyl-CoA acyltransferase: LQ955_05620, LQ955_14125.
(25R)-3-Oxocholest-4-en-26-oyl-CoA <=> (25S)-3-Oxocholest-4-en-26-oyl-CoA (R13462, EC 5.1.99.4). Catalysed by alpha-methylacyl-CoA racemase: LQ955_17390.
3,24-Dioxocholest-4-en-26-oyl-CoA => Propanoyl-CoA + 3-Oxochol-4-en-24-oyl-CoA. 3,24-Dioxocholest-4-en-26-oyl-CoA + CoA <=> 3-Oxochol-4-en-24-oyl-CoA + Propanoyl-CoA (R13467, EC 2.3.1.16). Catalysed by acetyl-CoA acyltransferase: LQ955_05620, LQ955_14125.
3,22-Dioxochol-4-en-24-oyl-CoA => Acetyl-CoA + 3-Oxopregnene-20-carboxyl-CoA. 3,22-Dioxochol-4-en-24-oyl-CoA + CoA <=> 3-Oxopregnene-20-carboxyl-CoA + Acetyl-CoA (R13471, EC 2.3.1.16). Catalysed by acetyl-CoA acyltransferase: LQ955_05620, LQ955_14125.

The pathway described above: Steroid degradation - Subtercola endophyticus
KEGG pathway suba00984
Class: Metabolism > Xenobiotics biodegradation and metabolism
